Ascorbate and aldarate metabolism in Haematobacter missouriensis
Subsystem of 366616.6 (emmamglass/ProbioticsAndWomensHealth), a genome-scale metabolic model of Haematobacter missouriensis. It holds 3 reactions and 6 genes.
The model file names no subsystems; reactions are grouped by the subsystem or pathway that their identifiers have in BiGG, VMH, KEGG or MetaCyc, so a group may be only a fragment of its pathway.
Gene identifiers with a prefix, such as sld:T261_0279, appear to be sequence matches in KEGG and can belong to other species.

reaction | equation | compartment | EC | gene rule | PMID
rxn02122_c: D-Glucuronolactone:NAD+ oxidoreductase | Glucurone + 2 H2O + NAD ⇌ D-Glucarate + NADH + 3 H+ | cytosol | 1.2.1.3 | sld:T261_0279 or hml:HmaOT1_09300 or hml:HmaOT1_07435 or bxe:Bxe_A0172 | -
rxn33628_c: Rxnqt-4142 | L-Galactose 1-phosphate + H2O → L-Galactose + Phosphate | cytosol | 3.1.3.-, 3.1.3.93 | lne:FZC33_15620 | -
rxn32924_c: L-Gulono-1,4-lactone lactonohydrolase | L-Gulonolactone + H2O ⇌ Gulonate + H+ | cytosol | 3.1.1.17, 3.1.1.25 | luo:HHL09_09095 | -

Genes: sld:T261_0279, hml:HmaOT1_09300, hml:HmaOT1_07435, bxe:Bxe_A0172, lne:FZC33_15620, luo:HHL09_09095